Glycine biosynthesis in Mycoplasma putrefaciens KS1

Class: Amino-acid biosynthesis. Proteins placed by automatic annotation (unreviewed entries).

Sub-pathway: glycine from L-serine
Step 1 of 1: glycine hydroxymethyltransferase (EC 2.1.2.1). Genes: glyA (MPUT_0070, A0A7U4E9G6)
  (6R)-5,10-methylene-5,6,7,8-tetrahydrofolate + glycine + H2O = (6S)-5,6,7,8-tetrahydrofolate + L-serine [RHEA:15481]
